Citric Acid Cycle in Mycobacterium acapulcensis CSURP1424
Subsystem of EMBL GEMs Mycobacterium acapulcensis CSURP1424, a genome-scale metabolic model of Mycobacterium acapulcensis CSURP1424. It holds 14 reactions and 19 genes.
The model file names no subsystems; reactions are grouped by the subsystem or pathway that their identifiers have in BiGG, VMH, KEGG or MetaCyc, so a group may be only a fragment of its pathway.

reaction | equation | compartment | EC | gene rule | PMID
Oxoglutarate dehydrogenase (dihydrolipoamide S-succinyltransferase) | Coenzyme A + S Succinyldihydrolipoamide => Succinyl-CoA + Dihydrolipoamide | cytosol | 2.3.1.61 | WP_066808532.1 | -
Succinyl-CoA synthetase (ADP-forming) | ATP + Coenzyme A + Succinate <=> ADP + Phosphate + Succinyl-CoA | cytosol | 6.2.1.5 | WP_064399496.1 and WP_064399497.1 | -
Fumarate reductase | 2-Demethylmenaquinol 8 + Fumarate => 2-Demethylmenaquinone 8 + Succinate | cytosol | 1.3.99.1 | (WP_064394229.1 and WP_064394320.1 and WP_064399959.1 and WP_083997660.1) or (WP_064394229.1 and WP_064394320.1 and WP_066810455.1 and WP_083997660.1) or (WP_064394229.1 and WP_064394320.1 and WP_066810833.1 and WP_083997660.1) | -
Fumarase | Fumarate + H2O <=> L-Malate | cytosol | 4.2.1.2 | WP_064394969.1 | -
Malate dehydrogenase | L-Malate + Nicotinamide adenine dinucleotide <=> H+ + Nicotinamide adenine dinucleotide - reduced + Oxaloacetate | cytosol | 1.1.1.37 | WP_064396260.1 or WP_064427804.1 | -
Citrate synthase | Acetyl-CoA + H2O + Oxaloacetate => Citrate + Coenzyme A + H+ | cytosol | 2.3.3.3 | WP_066810132.1 or WP_083997629.1 | -
Aconitase | Citrate <=> Isocitrate | cytosol | 4.2.1.3 | WP_064419823.1 | -
Isocitrate dehydrogenase (NADP) | Isocitrate + Nicotinamide adenine dinucleotide phosphate <=> 2-Oxoglutarate + CO2 + Nicotinamide adenine dinucleotide phosphate - reduced | cytosol | 1.1.1.42 | WP_064419429.1 | -
2 oxoglutarate decarboxylase | 2-Oxoglutarate + H+ => CO2 + Succinic semialdehyde | cytosol | 4.1.1.71 | WP_064419157.1 | -
Citrate lyase | Citrate => Acetate + Oxaloacetate | cytosol | 4.1.3.6 | WP_066808279.1 | -
Malate dehydrogenase (ubiquinone 8 as acceptor) | L-Malate + Ubiquinone-8 => Oxaloacetate + Ubiquinol-8 | cytosol | - | WP_066809246.1 | -
Malate dehydrogenase (menaquinone 8 as acceptor) | L-Malate + Menaquinone 8 => Menaquinol 8 + Oxaloacetate | cytosol | - | WP_066809246.1 | -
Fumarate reductase | Fumarate + Menaquinol 8 => Menaquinone 8 + Succinate | cytosol | - | (WP_064394229.1 and WP_064394320.1 and WP_064399959.1 and WP_083997660.1) or (WP_064394229.1 and WP_064394320.1 and WP_066810455.1 and WP_083997660.1) or (WP_064394229.1 and WP_064394320.1 and WP_066810833.1 and WP_083997660.1) | -
Succinate dehydrogenase | Flavin adenine dinucleotide reduced + Fumarate => Flavin adenine dinucleotide oxidized + Succinate | cytosol | 1.3.5.1 | (WP_064394229.1 and WP_064394320.1 and WP_064399959.1 and WP_083997660.1) or (WP_064394229.1 and WP_064394320.1 and WP_066810455.1 and WP_083997660.1) or (WP_064394229.1 and WP_064394320.1 and WP_066810833.1 and WP_083997660.1) | -